Organism: Pichia membranifaciens NRRL Y-2026. Proteins placed by automatic annotation (unreviewed entries).

Sub-pathway: S-adenosyl-L-methionine from L-methionine
Step 1 of 1: methionine adenosyltransferase (EC 2.5.1.6). Genes: PICMEDRAFT_14275 (A0A1E3NRQ2)
  L-methionine + ATP + H2O = S-adenosyl-L-methionine + phosphate + diphosphate [RHEA:21080]

Pathway: S-adenosyl-L-methionine biosynthesis (amino-acid biosynthesis) in Pichia membranifaciens NRRL Y-2026.
